Organism: Dictyostelium discoideum

Inferred computationally, by protein orthology, from the curated human pathway; names of forms and residue numbers follow that pathway's proteins.

Steps:

(1) Phosphorylation of cPLA2 by MAPK p38 alpha
Equation: PLA2G4A (DDB_G0292858) [cytosol] + 2 ATP [cytosol] -> p-S505,S727-PLA2G4A (DDB_G0292858) [endoplasmic reticulum membrane] + 2 ADP [cytosol]
Catalyst: Homologues of p-T180,Y182-MAPK14 [cytosol], protein serine/threonine kinase activity (EC 2.7.11.-)
Where:
  p-S505,S727-PLA2G4A (DDB_G0292858): with O-phospho-L-serine at 505, O-phospho-L-serine at 727
  Homologues of p-T180,Y182-MAPK14 = any of p-T180,Y182-MAPK14 (DDB_G0280643), p-T180,Y182-MAPK14 (DDB_G0280557)
  p-T180,Y182-MAPK14 (DDB_G0280643): with O-phospho-L-threonine at 180, O4'-phospho-L-tyrosine at 182
  p-T180,Y182-MAPK14 (DDB_G0280557): with O-phospho-L-threonine at 180, O4'-phospho-L-tyrosine at 182
PMID: 8910365, 9468497, 8381049, 7782348, 8761473, 7592775
Follows, from another pathway: P2Y purinoceptor 1 activates MAP kinase p38 alpha
Leads on, in another pathway, to: Phospho-cPLA2 translocates to membranes when intracellular calcium levels increase

Members (3): DDB_G0280557, DDB_G0280643, DDB_G0292858

Name of the pathway: Platelet sensitization by LDL
Reactome R-DDI-432142

Parent pathway: Platelet homeostasis

PMID: 12775720, 12038793, 15459198